Organism: Gemmobacter megaterium. Proteins placed by automatic annotation (unreviewed entries).

Sub-pathway: L-threonine from L-aspartate
Step 1 of 5: aspartate kinase (EC 2.7.2.4). Genes: SAMN05421774_1235 (A0A1N7QRL2)
  L-aspartate + ATP = 4-phospho-L-aspartate + ADP [RHEA:23776]
Step 2 of 5: aspartate-semialdehyde dehydrogenase (EC 1.2.1.11). Genes: asd (SAMN05421774_101196, A0A1N7K388)
  L-aspartate 4-semialdehyde + phosphate + NADP(+) = 4-phospho-L-aspartate + NADPH + H(+) [RHEA:24284]
Step 5 of 5: threonine synthase (EC 4.2.3.1). Genes: SAMN05421774_104174 (A0A1N7NVZ9)
  O-phospho-L-homoserine + H2O = L-threonine + phosphate [RHEA:10840]

Not placed at a step:
Other members. Genes: SAMN05421774_101239 (A0A1N7K623)

Pathway: L-threonine biosynthesis (amino-acid biosynthesis) in Gemmobacter megaterium.
